One subsystem of Flavobacterium_sp_S1_bc01_testmultiplegenomes (TheMEMOLab/SalmonMicrobialGenomeAtlas_SMGA), a genome-scale metabolic model of Flavobacterium sp. S1: 66 reactions and 55 genes.

- 1,2-Diacyl-sn-glycerol (dioctadecanoyl, n-C18:0) [extracellular space] => 1,2-Diacyl-sn-glycerol (dioctadecanoyl, n-C18:0) [cytosol]. 1,2 diacylglycerol transport (extracellular to cytoplasm, n-C18:0), no gene assigned.
- 2-Hydroxyphenylacetate [extracellular space] + proton [extracellular space] <=> 2-Hydroxyphenylacetate [cytosol] + proton [cytosol]. 2-Hydroxyphenylacetate transport in via proton symport reversible, no gene assigned.
- Acetaldehyde [extracellular space] <=> Acetaldehyde [cytosol]. Acetaldehyde Reversible Transport, no gene assigned.
- Acetate [extracellular space] <=> Acetate [cytosol]. acetate transporter, no gene assigned.
- Adenosylcobalamin [extracellular space] + ATP [cytosol] + Water [cytosol] => Adenosylcobalamin [cytosol] + ADP [cytosol] + proton [cytosol] + hydrogenphosphate [cytosol]. Adenosylcobalamin transport via ABC system, encoded by Flavobacterium_sp._S1_bc01__testmultiplegenomes.RAST.CDS.530 or Flavobacterium_sp._S1_bc01__testmultiplegenomes.RAST.CDS.529 or Flavobacterium_sp._S1_bc01__testmultiplegenomes.RAST.CDS.531.
- D-Alanyl-D-alanine [extracellular space] + ATP [cytosol] + Water [cytosol] => ADP [cytosol] + D-Alanyl-D-alanine [cytosol] + proton [cytosol] + hydrogenphosphate [cytosol]. D-alanyl-D-alanine (DalaDala) transport via ABC system, encoded by Flavobacterium_sp._S1_bc01__testmultiplegenomes.RAST.CDS.1057 or Flavobacterium_sp._S1_bc01__testmultiplegenomes.RAST.CDS.2306 or Flavobacterium_sp._S1_bc01__testmultiplegenomes.RAST.CDS.2734 or Flavobacterium_sp._S1_bc01__testmultiplegenomes.RAST.CDS.1398.
- L-arginine [extracellular space] + proton [extracellular space] => L-arginine [cytosol] + proton [cytosol]. L arginine transport in via proton symport, no gene assigned.
- Arsenobetaine [extracellular space] + proton [extracellular space] <=> Arsenobetaine [cytosol] + proton [cytosol]. arsenobetaine transport in via proton symport, encoded by Flavobacterium_sp._S1_bc01__testmultiplegenomes.RAST.CDS.3913.
- Biotin [extracellular space] + proton [extracellular space] <=> Biotin [cytosol] + proton [cytosol]. Biotin Reversible Transport via Proton Symport, no gene assigned.
- Benzamide [extracellular space] + proton [extracellular space] <=> Benzamide [cytosol] + proton [cytosol]. Benzamide transport via proton symport, no gene assigned.
- benzoate [cytosol] => benzoate [extracellular space]. beta-glucuronidase reaction product export Benzoate, no gene assigned.
- calcium(2+) [extracellular space] + proton [cytosol] => calcium(2+) [cytosol] + proton [extracellular space]. Calcium transport via proton antiport, irreversible, no gene assigned.
- ATP [cytosol] + Cob(I)alamin [extracellular space] + Water [cytosol] => ADP [cytosol] + Cob(I)alamin [cytosol] + proton [cytosol] + hydrogenphosphate [cytosol]. Cob(1)alamin transport via ABC system (EC 3.6.3.33), encoded by Flavobacterium_sp._S1_bc01__testmultiplegenomes.RAST.CDS.527 or Flavobacterium_sp._S1_bc01__testmultiplegenomes.RAST.CDS.529 or Flavobacterium_sp._S1_bc01__testmultiplegenomes.RAST.CDS.530 or Flavobacterium_sp._S1_bc01__testmultiplegenomes.RAST.CDS.531.
- ATP [cytosol] + Cadmium [cytosol] + Water [cytosol] => ADP [cytosol] + Cadmium [extracellular space] + proton [cytosol] + hydrogenphosphate [cytosol]. cadmium transport out via ABC system (EC 3.6.3.3, 3.6.3.46), encoded by Flavobacterium_sp._S1_bc01__testmultiplegenomes.RAST.CDS.3638 or Flavobacterium_sp._S1_bc01__testmultiplegenomes.RAST.CDS.3675 or Flavobacterium_sp._S1_bc01__testmultiplegenomes.RAST.CDS.350 or Flavobacterium_sp._S1_bc01__testmultiplegenomes.RAST.CDS.1989 or Flavobacterium_sp._S1_bc01__testmultiplegenomes.RAST.CDS.75 or Flavobacterium_sp._S1_bc01__testmultiplegenomes.RAST.CDS.3702 or Flavobacterium_sp._S1_bc01__testmultiplegenomes.RAST.CDS.3635 or Flavobacterium_sp._S1_bc01__testmultiplegenomes.RAST.CDS.3695.
- ATP [cytosol] + L-cysteinylglycine [extracellular space] + Water [cytosol] => ADP [cytosol] + L-cysteinylglycine [cytosol] + proton [cytosol] + hydrogenphosphate [cytosol]. L-cysteinylglycine transport via ABC system, encoded by Flavobacterium_sp._S1_bc01__testmultiplegenomes.RAST.CDS.1057 or Flavobacterium_sp._S1_bc01__testmultiplegenomes.RAST.CDS.2306 or Flavobacterium_sp._S1_bc01__testmultiplegenomes.RAST.CDS.2734 or Flavobacterium_sp._S1_bc01__testmultiplegenomes.RAST.CDS.1398.
- Choline [extracellular space] + proton [extracellular space] <=> Choline [cytosol] + proton [cytosol]. choline transport via proton symport, reversible, encoded by Flavobacterium_sp._S1_bc01__testmultiplegenomes.RAST.CDS.284.
- Carbon dioxide [extracellular space] <=> Carbon dioxide [cytosol]. CO2 Transporter via Diffusion, no gene assigned.
- Co2+ [cytosol] <=> Co2+ [extracellular space]. cobalt transport in/out via permease (no H+), encoded by Flavobacterium_sp._S1_bc01__testmultiplegenomes.RAST.CDS.669 or Flavobacterium_sp._S1_bc01__testmultiplegenomes.RAST.CDS.2710.
- laurate [extracellular space] <=> laurate [cytosol]. Fatty acid (dodecanoate) transport via facilitated irreversible diffusion, no gene assigned.
- proton [extracellular space] + D-lactate [extracellular space] <=> proton [cytosol] + D-lactate [cytosol]. D-Lactate Transport via Proton Symport, no gene assigned.
- Ethanol [extracellular space] + proton [extracellular space] <=> Ethanol [cytosol] + proton [cytosol]. ethanol reversible transport via proton symport, no gene assigned.
- Fe2+ [extracellular space] => Fe2+ [cytosol]. Transport of Iron (Fe2+), encoded by Flavobacterium_sp._S1_bc01__testmultiplegenomes.RAST.CDS.1369.
- ATP [cytosol] + Fe3+ [extracellular space] + Water [cytosol] => ADP [cytosol] + Fe3+ [cytosol] + proton [cytosol] + hydrogenphosphate [cytosol]. iron (III) transport via ABC system (EC 3.6.3.30), no gene assigned.
- glycolaldehyde [extracellular space] <=> glycolaldehyde [cytosol]. Glycoaldehydye reversible transport, no gene assigned.
- glycine betaine [extracellular space] + proton [extracellular space] <=> glycine betaine [cytosol] + proton [cytosol]. Glycine betaine transport via proton symport, reversible, encoded by Flavobacterium_sp._S1_bc01__testmultiplegenomes.RAST.CDS.3913.
- Glycerol [cytosol] <=> Glycerol [extracellular space]. Glycerol Transport via Channel, encoded by Flavobacterium_sp._S1_bc01__testmultiplegenomes.RAST.CDS.2130.
- Water [extracellular space] <=> Water [cytosol]. H2O Transport via Diffusion, no gene assigned.
- ATP [cytosol] + Water [cytosol] + Protoheme [extracellular space] => ADP [cytosol] + proton [cytosol] + Protoheme [cytosol] + hydrogenphosphate [cytosol]. Heme transport via ABC system (EC 3.6.3.41), no gene assigned.
- ATP [cytosol] + Water [cytosol] + Hg2+ [cytosol] => ADP [cytosol] + proton [cytosol] + Hg2+ [extracellular space] + hydrogenphosphate [cytosol]. Mercury (Hg+2) ABC transporter, encoded by Flavobacterium_sp._S1_bc01__testmultiplegenomes.RAST.CDS.350 or Flavobacterium_sp._S1_bc01__testmultiplegenomes.RAST.CDS.1989 or Flavobacterium_sp._S1_bc01__testmultiplegenomes.RAST.CDS.3675 or Flavobacterium_sp._S1_bc01__testmultiplegenomes.RAST.CDS.3638 or Flavobacterium_sp._S1_bc01__testmultiplegenomes.RAST.CDS.3695 or Flavobacterium_sp._S1_bc01__testmultiplegenomes.RAST.CDS.3635 or Flavobacterium_sp._S1_bc01__testmultiplegenomes.RAST.CDS.3702 or Flavobacterium_sp._S1_bc01__testmultiplegenomes.RAST.CDS.75.
- proton [extracellular space] + L-isoleucine [extracellular space] <=> proton [cytosol] + L-isoleucine [cytosol]. L-isoleucine reversible transport via proton symport, no gene assigned.
- ATP [cytosol] + Water [cytosol] + potassium [extracellular space] => ADP [cytosol] + proton [cytosol] + potassium [cytosol] + hydrogenphosphate [cytosol]. Potassium ABC transporter (EC 3.6.3.10, 3.6.3.12), encoded by Flavobacterium_sp._S1_bc01__testmultiplegenomes.RAST.CDS.3716 or Flavobacterium_sp._S1_bc01__testmultiplegenomes.RAST.CDS.3715 or Flavobacterium_sp._S1_bc01__testmultiplegenomes.RAST.CDS.3717.
- potassium [extracellular space] <=> potassium [cytosol]. potassium transport via uniport reversible (facilitated diffusion), no gene assigned.
- proton [extracellular space] + potassium [extracellular space] + Zinc [cytosol] <=> proton [cytosol] + potassium [cytosol] + Zinc [extracellular space]. Zinc transport out via antiport, no gene assigned.
- proton [extracellular space] + potassium [extracellular space] => proton [cytosol] + potassium [cytosol]. potassium irreversible transport  via proton symport, encoded by Flavobacterium_sp._S1_bc01__testmultiplegenomes.RAST.CDS.2537.
- proton [extracellular space] + L-methionine [extracellular space] <=> proton [cytosol] + L-methionine [cytosol]. L-methionine reversible transport via proton symport, no gene assigned.
- proton [extracellular space] + Mn2+ [extracellular space] => proton [cytosol] + Mn2+ [cytosol]. manganese transport in via proton symport, encoded by Flavobacterium_sp._S1_bc01__testmultiplegenomes.RAST.CDS.1373.
- proton [cytosol] + Nicotinate [cytosol] <=> proton [extracellular space] + Nicotinate [extracellular space]. Nicotinic acid transport by proton symport reversible, no gene assigned.
- proton [extracellular space] + Sodium [cytosol] <=> proton [cytosol] + Sodium [extracellular space]. Sodium Proton Antiporter (H:Na Is 1:1), encoded by Flavobacterium_sp._S1_bc01__testmultiplegenomes.RAST.CDS.48 or (Flavobacterium_sp._S1_bc01__testmultiplegenomes.RAST.CDS.710 or Flavobacterium_sp._S1_bc01__testmultiplegenomes.RAST.CDS.2542) or Flavobacterium_sp._S1_bc01__testmultiplegenomes.RAST.CDS.1898 or Flavobacterium_sp._S1_bc01__testmultiplegenomes.RAST.CDS.2931 or Flavobacterium_sp._S1_bc01__testmultiplegenomes.RAST.CDS.1298 or (Flavobacterium_sp._S1_bc01__testmultiplegenomes.RAST.CDS.2789 or Flavobacterium_sp._S1_bc01__testmultiplegenomes.RAST.CDS.3742) or Flavobacterium_sp._S1_bc01__testmultiplegenomes.RAST.CDS.2090 or Flavobacterium_sp._S1_bc01__testmultiplegenomes.RAST.CDS.1071.
- Ammonium [extracellular space] <=> Ammonium [cytosol]. Transport of Ammonium ion, no gene assigned.
- NMN [extracellular space] => NMN [cytosol]. NMN permease, encoded by Flavobacterium_sp._S1_bc01__testmultiplegenomes.RAST.CDS.1878.
- proton [extracellular space] + Nitrite [extracellular space] <=> proton [cytosol] + Nitrite [cytosol]. nitrite transport in via proton symport, reversible, encoded by Flavobacterium_sp._S1_bc01__testmultiplegenomes.RAST.CDS.228.
- proton [extracellular space] + Nitrate [extracellular space] => proton [cytosol] + Nitrate [cytosol]. nitrate transport in via proton symport, encoded by Flavobacterium_sp._S1_bc01__testmultiplegenomes.RAST.CDS.228.
- O2 [extracellular space] => O2 [cytosol]. O2 transport in via diffusion, no gene assigned.
- oxalate(2-) [cytosol] => oxalate(2-) [extracellular space]. Oxalate secretion by diffusion, no gene assigned.
- ATP [cytosol] + Water [cytosol] + Lead [cytosol] => ADP [cytosol] + proton [cytosol] + Lead [extracellular space] + hydrogenphosphate [cytosol]. Lead (Pb+2) ABC transporter, encoded by Flavobacterium_sp._S1_bc01__testmultiplegenomes.RAST.CDS.75 or Flavobacterium_sp._S1_bc01__testmultiplegenomes.RAST.CDS.3702 or Flavobacterium_sp._S1_bc01__testmultiplegenomes.RAST.CDS.3635 or Flavobacterium_sp._S1_bc01__testmultiplegenomes.RAST.CDS.3695 or Flavobacterium_sp._S1_bc01__testmultiplegenomes.RAST.CDS.3638 or Flavobacterium_sp._S1_bc01__testmultiplegenomes.RAST.CDS.3675 or Flavobacterium_sp._S1_bc01__testmultiplegenomes.RAST.CDS.350 or Flavobacterium_sp._S1_bc01__testmultiplegenomes.RAST.CDS.1989.
- proton [extracellular space] + L-phenylalanine [extracellular space] <=> proton [cytosol] + L-phenylalanine [cytosol]. L-phenylalanine reversible transport via proton symport, no gene assigned.
- ATP [cytosol] + Water [cytosol] + hydrogenphosphate [extracellular space] => ADP [cytosol] + proton [cytosol] + 2 hydrogenphosphate [cytosol]. phosphate transport via ABC system (EC 3.6.3.27), encoded by Flavobacterium_sp._S1_bc01__testmultiplegenomes.RAST.CDS.1809 or Flavobacterium_sp._S1_bc01__testmultiplegenomes.RAST.CDS.1810 or Flavobacterium_sp._S1_bc01__testmultiplegenomes.RAST.CDS.1813 or (Flavobacterium_sp._S1_bc01__testmultiplegenomes.RAST.CDS.1711 or Flavobacterium_sp._S1_bc01__testmultiplegenomes.RAST.CDS.33 or Flavobacterium_sp._S1_bc01__testmultiplegenomes.RAST.CDS.1199) or (Flavobacterium_sp._S1_bc01__testmultiplegenomes.RAST.CDS.1811 or Flavobacterium_sp._S1_bc01__testmultiplegenomes.RAST.CDS.1812).
- proton [extracellular space] + hydrogenphosphate [extracellular space] <=> proton [cytosol] + hydrogenphosphate [cytosol]. Transport of Orthophosphate, encoded by Flavobacterium_sp._S1_bc01__testmultiplegenomes.RAST.CDS.2999.
- proton [cytosol] + Diphosphate [cytosol] => proton [extracellular space] + Diphosphate [extracellular space]. Diphosphate export via proton symport, encoded by Flavobacterium_sp._S1_bc01__testmultiplegenomes.RAST.CDS.2999.
- Pyridoxal [extracellular space] <=> Pyridoxal [cytosol]. Transport of Pyridoxal, no gene assigned.
- proton [extracellular space] + Riboflavin [extracellular space] <=> proton [cytosol] + Riboflavin [cytosol]. riboflavin transport in via proton symport reversible, no gene assigned.
- ATP [cytosol] + Water [cytosol] + Siroheme [extracellular space] => ADP [cytosol] + proton [cytosol] + hydrogenphosphate [cytosol] + Siroheme [cytosol]. Siroheme transport via ABC system, no gene assigned.
- proton [extracellular space] + sulfate [extracellular space] <=> proton [cytosol] + sulfate [cytosol]. sulfate transport in via proton symport, encoded by Flavobacterium_sp._S1_bc01__testmultiplegenomes.RAST.CDS.2522.
- ATP [cytosol] + Water [cytosol] + Spermidine [extracellular space] => ADP [cytosol] + proton [cytosol] + hydrogenphosphate [cytosol] + Spermidine [cytosol]. spermidine transport via ABC system (EC 3.6.3.31), no gene assigned.
- proton [extracellular space] + Succinate [extracellular space] <=> proton [cytosol] + Succinate [cytosol]. succinate transport via proton symport, no gene assigned.
- proton [cytosol] + Thiamin [extracellular space] <=> proton [extracellular space] + Thiamin [cytosol]. Thiamine Transport in via Proton Antiport, no gene assigned.
- proton [extracellular space] + L-tryptophan [extracellular space] <=> proton [cytosol] + L-tryptophan [cytosol]. L-tryptophan reversible transport via proton symport, no gene assigned.
- proton [extracellular space] + L-valine [extracellular space] <=> proton [cytosol] + L-valine [cytosol]. L-valine reversible transport via proton symport, no gene assigned.
- proton [extracellular space] + xanthosine [extracellular space] <=> proton [cytosol] + xanthosine [cytosol]. Xanthosine transport via proton symport (periplasm), encoded by Flavobacterium_sp._S1_bc01__testmultiplegenomes.RAST.CDS.3229.
- aldehydo-D-xylose [extracellular space] <=> aldehydo-D-xylose [cytosol]. D-Xylose Reversible Transport, encoded by Flavobacterium_sp._S1_bc01__testmultiplegenomes.RAST.CDS.602.
- L-glutamate [extracellular space] + Sodium [extracellular space] => L-glutamate [cytosol] + Sodium [cytosol]. Major Facilitator (Mfs) Tcdb:2.A.18.6.3, encoded by Flavobacterium_sp._S1_bc01__testmultiplegenomes.RAST.CDS.68.
- Chloride [extracellular space] <=> Chloride [cytosol]. Major Facilitator(MFS) TCDB:2.A.1.14.6, encoded by Flavobacterium_sp._S1_bc01__testmultiplegenomes.RAST.CDS.3249 or Flavobacterium_sp._S1_bc01__testmultiplegenomes.RAST.CDS.3249.
- ATP [cytosol] + Cu2+ [extracellular space] + Water [cytosol] => ADP [cytosol] + Cu2+ [cytosol] + proton [cytosol] + hydrogenphosphate [cytosol]. Copper transport via ABC system (EC 3.6.3.4), encoded by Flavobacterium_sp._S1_bc01__testmultiplegenomes.RAST.CDS.3695 or Flavobacterium_sp._S1_bc01__testmultiplegenomes.RAST.CDS.3635 or Flavobacterium_sp._S1_bc01__testmultiplegenomes.RAST.CDS.3694 or Flavobacterium_sp._S1_bc01__testmultiplegenomes.RAST.CDS.3702 or Flavobacterium_sp._S1_bc01__testmultiplegenomes.RAST.CDS.75 or Flavobacterium_sp._S1_bc01__testmultiplegenomes.RAST.CDS.1989 or Flavobacterium_sp._S1_bc01__testmultiplegenomes.RAST.CDS.350 or Flavobacterium_sp._S1_bc01__testmultiplegenomes.RAST.CDS.2633 or Flavobacterium_sp._S1_bc01__testmultiplegenomes.RAST.CDS.3675 or Flavobacterium_sp._S1_bc01__testmultiplegenomes.RAST.CDS.3638.
- ATP [cytosol] + Cu2+ [cytosol] + Water [cytosol] => ADP [cytosol] + Cu2+ [extracellular space] + proton [cytosol] + hydrogenphosphate [cytosol]. Copper export via ATPase (EC 3.6.3, 3.6.3.4), encoded by Flavobacterium_sp._S1_bc01__testmultiplegenomes.RAST.CDS.350 or Flavobacterium_sp._S1_bc01__testmultiplegenomes.RAST.CDS.1989 or Flavobacterium_sp._S1_bc01__testmultiplegenomes.RAST.CDS.2633 or Flavobacterium_sp._S1_bc01__testmultiplegenomes.RAST.CDS.3638 or Flavobacterium_sp._S1_bc01__testmultiplegenomes.RAST.CDS.3675 or Flavobacterium_sp._S1_bc01__testmultiplegenomes.RAST.CDS.3695 or Flavobacterium_sp._S1_bc01__testmultiplegenomes.RAST.CDS.75 or Flavobacterium_sp._S1_bc01__testmultiplegenomes.RAST.CDS.3702 or Flavobacterium_sp._S1_bc01__testmultiplegenomes.RAST.CDS.3694 or Flavobacterium_sp._S1_bc01__testmultiplegenomes.RAST.CDS.3635.
- ATP [cytosol] + Water [cytosol] + magnesium [extracellular space] => ADP [cytosol] + proton [cytosol] + magnesium [cytosol] + hydrogenphosphate [cytosol]. magnesium transport via ABC system (EC 3.6.3.2), no gene assigned.
- magnesium [cytosol] <=> magnesium [extracellular space]. magnesium transport in/out via permease (no H+), encoded by Flavobacterium_sp._S1_bc01__testmultiplegenomes.RAST.CDS.669 or Flavobacterium_sp._S1_bc01__testmultiplegenomes.RAST.CDS.2710.

Genes: Flavobacterium_sp._S1_bc01__testmultiplegenomes.RAST.CDS.530, Flavobacterium_sp._S1_bc01__testmultiplegenomes.RAST.CDS.529, Flavobacterium_sp._S1_bc01__testmultiplegenomes.RAST.CDS.531, Flavobacterium_sp._S1_bc01__testmultiplegenomes.RAST.CDS.1057, Flavobacterium_sp._S1_bc01__testmultiplegenomes.RAST.CDS.2306, Flavobacterium_sp._S1_bc01__testmultiplegenomes.RAST.CDS.2734, Flavobacterium_sp._S1_bc01__testmultiplegenomes.RAST.CDS.1398, Flavobacterium_sp._S1_bc01__testmultiplegenomes.RAST.CDS.3913, Flavobacterium_sp._S1_bc01__testmultiplegenomes.RAST.CDS.527, Flavobacterium_sp._S1_bc01__testmultiplegenomes.RAST.CDS.3638, Flavobacterium_sp._S1_bc01__testmultiplegenomes.RAST.CDS.3675, Flavobacterium_sp._S1_bc01__testmultiplegenomes.RAST.CDS.350, Flavobacterium_sp._S1_bc01__testmultiplegenomes.RAST.CDS.1989, Flavobacterium_sp._S1_bc01__testmultiplegenomes.RAST.CDS.75, Flavobacterium_sp._S1_bc01__testmultiplegenomes.RAST.CDS.3702, Flavobacterium_sp._S1_bc01__testmultiplegenomes.RAST.CDS.3635, Flavobacterium_sp._S1_bc01__testmultiplegenomes.RAST.CDS.3695, Flavobacterium_sp._S1_bc01__testmultiplegenomes.RAST.CDS.284, Flavobacterium_sp._S1_bc01__testmultiplegenomes.RAST.CDS.669, Flavobacterium_sp._S1_bc01__testmultiplegenomes.RAST.CDS.2710, Flavobacterium_sp._S1_bc01__testmultiplegenomes.RAST.CDS.3694, Flavobacterium_sp._S1_bc01__testmultiplegenomes.RAST.CDS.2633, Flavobacterium_sp._S1_bc01__testmultiplegenomes.RAST.CDS.1369, Flavobacterium_sp._S1_bc01__testmultiplegenomes.RAST.CDS.2130, Flavobacterium_sp._S1_bc01__testmultiplegenomes.RAST.CDS.3716, Flavobacterium_sp._S1_bc01__testmultiplegenomes.RAST.CDS.3715, Flavobacterium_sp._S1_bc01__testmultiplegenomes.RAST.CDS.3717, Flavobacterium_sp._S1_bc01__testmultiplegenomes.RAST.CDS.2537, Flavobacterium_sp._S1_bc01__testmultiplegenomes.RAST.CDS.1373, Flavobacterium_sp._S1_bc01__testmultiplegenomes.RAST.CDS.48, Flavobacterium_sp._S1_bc01__testmultiplegenomes.RAST.CDS.710, Flavobacterium_sp._S1_bc01__testmultiplegenomes.RAST.CDS.2542, Flavobacterium_sp._S1_bc01__testmultiplegenomes.RAST.CDS.1898, Flavobacterium_sp._S1_bc01__testmultiplegenomes.RAST.CDS.2931, Flavobacterium_sp._S1_bc01__testmultiplegenomes.RAST.CDS.1298, Flavobacterium_sp._S1_bc01__testmultiplegenomes.RAST.CDS.2789, Flavobacterium_sp._S1_bc01__testmultiplegenomes.RAST.CDS.3742, Flavobacterium_sp._S1_bc01__testmultiplegenomes.RAST.CDS.2090, Flavobacterium_sp._S1_bc01__testmultiplegenomes.RAST.CDS.1071, Flavobacterium_sp._S1_bc01__testmultiplegenomes.RAST.CDS.1878, Flavobacterium_sp._S1_bc01__testmultiplegenomes.RAST.CDS.228, Flavobacterium_sp._S1_bc01__testmultiplegenomes.RAST.CDS.1809, Flavobacterium_sp._S1_bc01__testmultiplegenomes.RAST.CDS.1810, Flavobacterium_sp._S1_bc01__testmultiplegenomes.RAST.CDS.1813, Flavobacterium_sp._S1_bc01__testmultiplegenomes.RAST.CDS.1711, Flavobacterium_sp._S1_bc01__testmultiplegenomes.RAST.CDS.33, Flavobacterium_sp._S1_bc01__testmultiplegenomes.RAST.CDS.1199, Flavobacterium_sp._S1_bc01__testmultiplegenomes.RAST.CDS.1811, Flavobacterium_sp._S1_bc01__testmultiplegenomes.RAST.CDS.1812, Flavobacterium_sp._S1_bc01__testmultiplegenomes.RAST.CDS.2999, Flavobacterium_sp._S1_bc01__testmultiplegenomes.RAST.CDS.2522, Flavobacterium_sp._S1_bc01__testmultiplegenomes.RAST.CDS.3229, Flavobacterium_sp._S1_bc01__testmultiplegenomes.RAST.CDS.602, Flavobacterium_sp._S1_bc01__testmultiplegenomes.RAST.CDS.68, Flavobacterium_sp._S1_bc01__testmultiplegenomes.RAST.CDS.3249

Subsystem: Transport, extracellular